Organism: Saccharothrix syringae. Proteins placed by automatic annotation (unreviewed entries).

Sub-pathway: 5-phospho-alpha-D-ribose 1-diphosphate from D-ribose 5-phosphate (route I)
Step 1 of 1: ribose-phosphate diphosphokinase (EC 2.7.6.1). Genes: prs (EKG83_03460, A0A5Q0HDS4)
  D-ribose 5-phosphate + ATP = 5-phospho-alpha-D-ribose 1-diphosphate + AMP + H(+) [RHEA:15609]

Pathway: 5-phospho-alpha-D-ribose 1-diphosphate biosynthesis (metabolic intermediate biosynthesis) in Saccharothrix syringae.
